# Vesicle trafficking > post-Golgi trafficking > vesicle tethering > GARP/EARP complexes

Organism: Zoysia japonica ssp. nagirizaki
Source: MapMan bin assignment (PLAZA 5.0)

Vesicle trafficking > post-Golgi trafficking > vesicle tethering > GARP/EARP complexes > component VPS51/UNH (1):
- Zjn_sc00014.1.g03510.1.sm.mkhc

Vesicle trafficking > post-Golgi trafficking > vesicle tethering > GARP/EARP complexes > component VPS53/HIT1 (2):
Zjn_sc00009.1.g03380.1.am.mkhc, Zjn_sc00034.1.g03870.1.sm.mkhc

Identifier: 22.3.4.8
Parent bin: Vesicle trafficking > post-Golgi trafficking > vesicle tethering
Child terms with annotated genes: Vesicle trafficking > post-Golgi trafficking > vesicle tethering > GARP/EARP complexes > component VPS51/UNH (1); Vesicle trafficking > post-Golgi trafficking > vesicle tethering > GARP/EARP complexes > component VPS53/HIT1 (2)
